Organism: Salix purpurea
Source: PlantRegMap
Method: promoter scan with the factor's binding motif, no further support

Genes with the motif in their promoter (324):
SapurV1A.2716s0020 SapurV1A.0860s0100 SapurV1A.4382s0010 SapurV1A.1528s0030 SapurV1A.0575s0140 SapurV1A.4195s0010 SapurV1A.1617s0030 SapurV1A.0384s0110 SapurV1A.1398s0010 SapurV1A.0364s0280 SapurV1A.3635s0010 SapurV1A.4298s0010 SapurV1A.0259s0020 SapurV1A.0130s0420 SapurV1A.1733s0030 SapurV1A.0564s0060 SapurV1A.0099s0200 SapurV1A.0142s0210 SapurV1A.0133s0070 SapurV1A.0609s0190 SapurV1A.0031s0430 SapurV1A.0088s0370 SapurV1A.3432s0020 SapurV1A.0828s0090 SapurV1A.0630s0010
SapurV1A.0057s0520 SapurV1A.0006s0270 SapurV1A.0082s0040 SapurV1A.2354s0030 SapurV1A.0186s0380 SapurV1A.0496s0040 SapurV1A.0508s0240 SapurV1A.0708s0080 SapurV1A.0945s0030 SapurV1A.0985s0070 SapurV1A.0243s0300 SapurV1A.0729s0250 SapurV1A.0687s0050 SapurV1A.0320s0060 SapurV1A.0432s0130 SapurV1A.0274s0160 SapurV1A.0279s0090 SapurV1A.0167s0390 SapurV1A.1773s0060 SapurV1A.0708s0050 SapurV1A.2296s0030 SapurV1A.0850s0060 SapurV1A.0599s0010 SapurV1A.0980s0030 SapurV1A.3074s0010
SapurV1A.0928s0150 SapurV1A.1680s0010 SapurV1A.0356s0050 SapurV1A.4074s0010 SapurV1A.0446s0050 SapurV1A.0269s0150 SapurV1A.1882s0020 SapurV1A.0026s0390 SapurV1A.0016s0980 SapurV1A.1565s0060 SapurV1A.0261s0320 SapurV1A.0019s0590 SapurV1A.0433s0050 SapurV1A.0056s0710 SapurV1A.0321s0350 SapurV1A.1500s0040 SapurV1A.0009s1190 SapurV1A.0206s0390 SapurV1A.2325s0020 SapurV1A.0094s0070 SapurV1A.4247s0010 SapurV1A.0426s0040 SapurV1A.0401s0090 SapurV1A.0269s0090 SapurV1A.1941s0010
SapurV1A.0077s0260 SapurV1A.0165s0010 SapurV1A.1034s0090 SapurV1A.1300s0090 SapurV1A.0362s0250 SapurV1A.1208s0020 SapurV1A.0014s1150 SapurV1A.0217s0100 SapurV1A.0188s0260 SapurV1A.0088s0690 SapurV1A.5706s0010 SapurV1A.0220s0430 SapurV1A.0345s0170 SapurV1A.1021s0040 SapurV1A.0102s0160 SapurV1A.0842s0170 SapurV1A.0025s0010 SapurV1A.0177s0390 SapurV1A.0635s0180 SapurV1A.0620s0030 SapurV1A.4511s0010 SapurV1A.1178s0080 SapurV1A.0010s0820 SapurV1A.3646s0010 SapurV1A.0529s0150
SapurV1A.0089s0270 SapurV1A.1355s0070 SapurV1A.1159s0010 SapurV1A.0470s0020 SapurV1A.0034s0710 SapurV1A.0693s0150 SapurV1A.5245s0020 SapurV1A.0474s0080 SapurV1A.0053s0740 SapurV1A.1420s0040 SapurV1A.0676s0120 SapurV1A.0123s0170 SapurV1A.0003s0270 SapurV1A.5733s0010 SapurV1A.0070s0410 SapurV1A.0118s0170 SapurV1A.0009s0090 SapurV1A.1214s0010 SapurV1A.0885s0040 SapurV1A.0062s0040 SapurV1A.0107s0370 SapurV1A.0220s0360 SapurV1A.0407s0130 SapurV1A.1550s0020 SapurV1A.0762s0050
SapurV1A.0758s0060 SapurV1A.0211s0140 SapurV1A.0395s0010 SapurV1A.1336s0050 SapurV1A.1981s0040 SapurV1A.0542s0150 SapurV1A.0709s0010 SapurV1A.0015s0250 SapurV1A.1079s0070 SapurV1A.0005s0900 SapurV1A.1610s0040 SapurV1A.0193s0170 SapurV1A.0030s0300 SapurV1A.0211s0260 SapurV1A.0756s0020 SapurV1A.0252s0240 SapurV1A.1141s0070 SapurV1A.1242s0060 SapurV1A.0239s0370 SapurV1A.0416s0100 SapurV1A.0182s0280 SapurV1A.1454s0040 SapurV1A.0294s0220 SapurV1A.0050s0460 SapurV1A.6199s0010
SapurV1A.0498s0210 SapurV1A.0162s0450 SapurV1A.0013s1100 SapurV1A.0801s0160 SapurV1A.1174s0020 SapurV1A.0404s0040 SapurV1A.0321s0340 SapurV1A.0872s0030 SapurV1A.0476s0140 SapurV1A.0394s0070 SapurV1A.0136s0140 SapurV1A.0884s0020 SapurV1A.2495s0040 SapurV1A.0014s0910 SapurV1A.1804s0030 SapurV1A.0092s0410 SapurV1A.0321s0360 SapurV1A.0115s0310 SapurV1A.3852s0010 SapurV1A.0013s1070 SapurV1A.0579s0070 SapurV1A.0044s0560 SapurV1A.0200s0030 SapurV1A.0368s0070 SapurV1A.0749s0060
SapurV1A.1113s0070 SapurV1A.2272s0020 SapurV1A.0309s0160 SapurV1A.0803s0050 SapurV1A.0017s0740 SapurV1A.0094s0340 SapurV1A.1450s0050 SapurV1A.1320s0030 SapurV1A.0323s0180 SapurV1A.0459s0060 SapurV1A.0015s0080 SapurV1A.0027s0500 SapurV1A.0095s0030 SapurV1A.5625s0010 SapurV1A.1099s0040 SapurV1A.0768s0060 SapurV1A.0672s0180 SapurV1A.0214s0020 SapurV1A.1470s0010 SapurV1A.0102s0250 SapurV1A.3763s0010 SapurV1A.0561s0300 SapurV1A.0128s0370 SapurV1A.0009s0180 SapurV1A.0176s0360
SapurV1A.0094s0570 SapurV1A.0049s0140 SapurV1A.0456s0180 SapurV1A.0433s0090 SapurV1A.0130s0080 SapurV1A.1048s0080 SapurV1A.0066s0320 SapurV1A.1854s0050 SapurV1A.1121s0060 SapurV1A.0152s0270 SapurV1A.1258s0040 SapurV1A.0038s0180 SapurV1A.1189s0020 SapurV1A.0604s0210 SapurV1A.0655s0140 SapurV1A.0024s0340 SapurV1A.0034s0060 SapurV1A.0041s0050 SapurV1A.0430s0140 SapurV1A.2325s0030 SapurV1A.0102s0210 SapurV1A.0554s0190 SapurV1A.0456s0260 SapurV1A.0375s0260 SapurV1A.1578s0010
SapurV1A.0107s0150 SapurV1A.0266s0340 SapurV1A.0005s0860 SapurV1A.0418s0250 SapurV1A.0045s0580 SapurV1A.1084s0010 SapurV1A.0952s0070 SapurV1A.0196s0170 SapurV1A.0043s0030 SapurV1A.0842s0090 SapurV1A.0281s0070 SapurV1A.0101s0130 SapurV1A.3117s0010 SapurV1A.0076s0320 SapurV1A.0934s0020 SapurV1A.0333s0340 SapurV1A.0664s0140 SapurV1A.0805s0120 SapurV1A.0510s0010 SapurV1A.0794s0100 SapurV1A.0618s0190 SapurV1A.0001s0400 SapurV1A.0549s0060 SapurV1A.0072s0580 SapurV1A.0333s0370
SapurV1A.0662s0090 SapurV1A.0330s0120 SapurV1A.5760s0010 SapurV1A.1278s0010 SapurV1A.0002s0890 SapurV1A.0238s0130 SapurV1A.0074s0310 SapurV1A.0082s0270 SapurV1A.0027s0830 SapurV1A.0302s0120 SapurV1A.0344s0060 SapurV1A.0111s0170 SapurV1A.1028s0030 SapurV1A.0295s0110 SapurV1A.0095s0600 SapurV1A.1667s0020 SapurV1A.0284s0030 SapurV1A.0019s0640 SapurV1A.0273s0190 SapurV1A.2182s0010 SapurV1A.0136s0480 SapurV1A.0002s0650 SapurV1A.0500s0040 SapurV1A.0203s0130 SapurV1A.0036s0590
SapurV1A.0059s0660 SapurV1A.0384s0050 SapurV1A.5669s0010 SapurV1A.0093s0390 SapurV1A.0825s0180 SapurV1A.0004s1140 SapurV1A.0180s0270 SapurV1A.0023s0050 SapurV1A.0528s0040 SapurV1A.1360s0090 SapurV1A.2658s0010 SapurV1A.1326s0030 SapurV1A.1616s0030 SapurV1A.0259s0030 SapurV1A.0768s0050 SapurV1A.0030s0020 SapurV1A.4473s0010 SapurV1A.0449s0020 SapurV1A.0953s0070 SapurV1A.1404s0010 SapurV1A.0451s0080 SapurV1A.1713s0050 SapurV1A.0451s0020 SapurV1A.6989s0010 SapurV1A.0464s0050
SapurV1A.0200s0270 SapurV1A.1257s0110 SapurV1A.0742s0140 SapurV1A.0677s0010 SapurV1A.0724s0150 SapurV1A.3343s0020 SapurV1A.0024s0160 SapurV1A.0166s0350 SapurV1A.0252s0300 SapurV1A.0828s0060 SapurV1A.4030s0010 SapurV1A.0539s0180 SapurV1A.0256s0180 SapurV1A.0402s0020 SapurV1A.1113s0030 SapurV1A.2363s0010 SapurV1A.1144s0110 SapurV1A.0602s0130 SapurV1A.0883s0040 SapurV1A.0091s0020 SapurV1A.0380s0100 SapurV1A.0068s0490 SapurV1A.1170s0060 SapurV1A.1415s0030

Regulon: SapurV1A.0018s0470 targets
